Pathway: Fatty acid degradation - Acinetobacter calcoaceticus
KEGG pathway acal00071
Organism: Acinetobacter calcoaceticus (Prokaryotes > Bacteria > other Gammaproteobacteria > Acinetobacter)
Projected from a reference pathway through KEGG orthologs, so not all of it need apply to this organism.
Class: Metabolism > Lipid metabolism

## beta-Oxidation (module M00087, complete in this genome)
Step 1: Palmitoyl-CoA => trans-Hexadec-2-enoyl-CoA. Palmitoyl-CoA + FAD <=> trans-Hexadec-2-enoyl-CoA + FADH2 (R01279, EC 1.3.8.7, 1.3.8.8, 1.3.99.-). Catalysed by acyl-CoA dehydrogenase: BUM88_05395, BUM88_17020, BUM88_08905, BUM88_10290, BUM88_10745; long-chain-acyl-CoA dehydrogenase: BUM88_17240, BUM88_13060; acyl-CoA dehydrogenase: BUM88_13340.
Step 2: trans-Hexadec-2-enoyl-CoA <=> (S)-3-Hydroxyhexadecanoyl-CoA. (S)-3-Hydroxyhexadecanoyl-CoA <=> trans-Hexadec-2-enoyl-CoA + H2O (R04738, EC 4.2.1.17). Catalysed by enoyl-CoA hydratase: BUM88_06205, BUM88_00505, BUM88_07085; 3-hydroxyacyl-CoA dehydrogenase / enoyl-CoA hydratase / 3-hydroxybutyryl-CoA epimerase: BUM88_16420; 3-hydroxyacyl-CoA dehydrogenase / enoyl-CoA hydratase / 3-hydroxybutyryl-CoA epimerase / enoyl-CoA isomerase: BUM88_01440.
Step 3: (S)-3-Hydroxyhexadecanoyl-CoA <=> 3-Oxopalmitoyl-CoA. (S)-3-Hydroxyhexadecanoyl-CoA + NAD+ <=> 3-Oxopalmitoyl-CoA + NADH + H+ (R04737, EC 1.1.1.35). Catalysed by 3-hydroxyacyl-CoA dehydrogenase / enoyl-CoA hydratase / 3-hydroxybutyryl-CoA epimerase: BUM88_16420; 3-hydroxyacyl-CoA dehydrogenase / enoyl-CoA hydratase / 3-hydroxybutyryl-CoA epimerase / enoyl-CoA isomerase: BUM88_01440.
Step 4: 3-Oxopalmitoyl-CoA <=> Tetradecanoyl-CoA + Acetyl-CoA. Tetradecanoyl-CoA + Acetyl-CoA <=> CoA + 3-Oxopalmitoyl-CoA (R03991, EC 2.3.1.16). Catalysed by acetyl-CoA acyltransferase: BUM88_01435.
Step 5: Tetradecanoyl-CoA => trans-Tetradec-2-enoyl-CoA. Tetradecanoyl-CoA + FAD <=> trans-Tetradec-2-enoyl-CoA + FADH2 (R03990, EC 1.3.8.7, 1.3.8.8, 1.3.99.-). Catalysed by acyl-CoA dehydrogenase: BUM88_05395, BUM88_17020, BUM88_08905, BUM88_10290, BUM88_10745; long-chain-acyl-CoA dehydrogenase: BUM88_17240, BUM88_13060; acyl-CoA dehydrogenase: BUM88_13340.
Step 6: trans-Tetradec-2-enoyl-CoA <=> (S)-3-Hydroxytetradecanoyl-CoA. (S)-3-Hydroxytetradecanoyl-CoA <=> trans-Tetradec-2-enoyl-CoA + H2O (R04740, EC 4.2.1.17). Catalysed by enoyl-CoA hydratase: BUM88_06205, BUM88_00505, BUM88_07085; 3-hydroxyacyl-CoA dehydrogenase / enoyl-CoA hydratase / 3-hydroxybutyryl-CoA epimerase: BUM88_16420; 3-hydroxyacyl-CoA dehydrogenase / enoyl-CoA hydratase / 3-hydroxybutyryl-CoA epimerase / enoyl-CoA isomerase: BUM88_01440.
Step 7: (S)-3-Hydroxytetradecanoyl-CoA <=> 3-Oxotetradecanoyl-CoA. (S)-3-Hydroxytetradecanoyl-CoA + NAD+ <=> 3-Oxotetradecanoyl-CoA + NADH (R04739, EC 1.1.1.35). Catalysed by 3-hydroxyacyl-CoA dehydrogenase / enoyl-CoA hydratase / 3-hydroxybutyryl-CoA epimerase: BUM88_16420; 3-hydroxyacyl-CoA dehydrogenase / enoyl-CoA hydratase / 3-hydroxybutyryl-CoA epimerase / enoyl-CoA isomerase: BUM88_01440.
Step 8: 3-Oxotetradecanoyl-CoA <=> Lauroyl-CoA + Acetyl-CoA. Lauroyl-CoA + Acetyl-CoA <=> CoA + 3-Oxotetradecanoyl-CoA (R03858, EC 2.3.1.16). Catalysed by acetyl-CoA acyltransferase: BUM88_01435.
Step 9: Lauroyl-CoA => 2-trans-Dodecenoyl-CoA. Lauroyl-CoA + FAD <=> 2-trans-Dodecenoyl-CoA + FADH2 (R03857, EC 1.3.8.7, 1.3.8.8, 1.3.99.-). Catalysed by acyl-CoA dehydrogenase: BUM88_05395, BUM88_17020, BUM88_08905, BUM88_10290, BUM88_10745; long-chain-acyl-CoA dehydrogenase: BUM88_17240, BUM88_13060; acyl-CoA dehydrogenase: BUM88_13340.
Step 10: 2-trans-Dodecenoyl-CoA <=> (S)-3-Hydroxydodecanoyl-CoA. (S)-3-Hydroxydodecanoyl-CoA <=> 2-trans-Dodecenoyl-CoA + H2O (R04170, EC 4.2.1.17). Catalysed by enoyl-CoA hydratase: BUM88_06205, BUM88_00505, BUM88_07085; 3-hydroxyacyl-CoA dehydrogenase / enoyl-CoA hydratase / 3-hydroxybutyryl-CoA epimerase: BUM88_16420; 3-hydroxyacyl-CoA dehydrogenase / enoyl-CoA hydratase / 3-hydroxybutyryl-CoA epimerase / enoyl-CoA isomerase: BUM88_01440.
Step 11: (S)-3-Hydroxydodecanoyl-CoA <=> 3-Oxododecanoyl-CoA. (S)-3-Hydroxydodecanoyl-CoA + NAD+ <=> 3-Oxododecanoyl-CoA + NADH + H+ (R04741, EC 1.1.1.35). Catalysed by 3-hydroxyacyl-CoA dehydrogenase / enoyl-CoA hydratase / 3-hydroxybutyryl-CoA epimerase: BUM88_16420; 3-hydroxyacyl-CoA dehydrogenase / enoyl-CoA hydratase / 3-hydroxybutyryl-CoA epimerase / enoyl-CoA isomerase: BUM88_01440.
Step 12: 3-Oxododecanoyl-CoA <=> Decanoyl-CoA + Acetyl-CoA. Decanoyl-CoA + Acetyl-CoA <=> CoA + 3-Oxododecanoyl-CoA (R04742, EC 2.3.1.16). Catalysed by acetyl-CoA acyltransferase: BUM88_01435.
Step 13: Decanoyl-CoA => trans-Dec-2-enoyl-CoA. Decanoyl-CoA + FAD <=> trans-Dec-2-enoyl-CoA + FADH2 (R04754, EC 1.3.8.7, 1.3.8.8, 1.3.99.-). Catalysed by acyl-CoA dehydrogenase: BUM88_05395, BUM88_17020, BUM88_08905, BUM88_10290, BUM88_10745; long-chain-acyl-CoA dehydrogenase: BUM88_17240, BUM88_13060; acyl-CoA dehydrogenase: BUM88_13340.
Step 14: trans-Dec-2-enoyl-CoA <=> (S)-Hydroxydecanoyl-CoA. (S)-Hydroxydecanoyl-CoA <=> trans-Dec-2-enoyl-CoA + H2O (R04744, EC 4.2.1.17). Catalysed by enoyl-CoA hydratase: BUM88_06205, BUM88_00505, BUM88_07085; 3-hydroxyacyl-CoA dehydrogenase / enoyl-CoA hydratase / 3-hydroxybutyryl-CoA epimerase: BUM88_16420; 3-hydroxyacyl-CoA dehydrogenase / enoyl-CoA hydratase / 3-hydroxybutyryl-CoA epimerase / enoyl-CoA isomerase: BUM88_01440.
Step 15: (S)-Hydroxydecanoyl-CoA <=> 3-Oxodecanoyl-CoA. Reaction R04743. No gene is listed for this step.
Step 16: 3-Oxodecanoyl-CoA <=> Octanoyl-CoA + Acetyl-CoA. Octanoyl-CoA + Acetyl-CoA <=> CoA + 3-Oxodecanoyl-CoA (R03778, EC 2.3.1.16). Catalysed by acetyl-CoA acyltransferase: BUM88_01435.
Step 17: Octanoyl-CoA => trans-Oct-2-enoyl-CoA. Octanoyl-CoA + FAD <=> trans-Oct-2-enoyl-CoA + FADH2 (R03777, EC 1.3.8.7, 1.3.8.8, 1.3.99.-). Catalysed by acyl-CoA dehydrogenase: BUM88_05395, BUM88_17020, BUM88_08905, BUM88_10290, BUM88_10745; long-chain-acyl-CoA dehydrogenase: BUM88_17240, BUM88_13060; acyl-CoA dehydrogenase: BUM88_13340.
Step 18: trans-Oct-2-enoyl-CoA <=> (S)-3-Hydroxyoctanoyl-CoA. (S)-3-Hydroxyoctanoyl-CoA <=> trans-Oct-2-enoyl-CoA + H2O (R04746, EC 4.2.1.17). Catalysed by enoyl-CoA hydratase: BUM88_06205, BUM88_00505, BUM88_07085; 3-hydroxyacyl-CoA dehydrogenase / enoyl-CoA hydratase / 3-hydroxybutyryl-CoA epimerase: BUM88_16420; 3-hydroxyacyl-CoA dehydrogenase / enoyl-CoA hydratase / 3-hydroxybutyryl-CoA epimerase / enoyl-CoA isomerase: BUM88_01440.
Step 19: (S)-3-Hydroxyoctanoyl-CoA <=> 3-Oxooctanoyl-CoA. (S)-3-Hydroxyoctanoyl-CoA + NAD+ <=> 3-Oxooctanoyl-CoA + NADH + H+ (R04745, EC 1.1.1.35). Catalysed by 3-hydroxyacyl-CoA dehydrogenase / enoyl-CoA hydratase / 3-hydroxybutyryl-CoA epimerase: BUM88_16420; 3-hydroxyacyl-CoA dehydrogenase / enoyl-CoA hydratase / 3-hydroxybutyryl-CoA epimerase / enoyl-CoA isomerase: BUM88_01440.
Step 20: 3-Oxooctanoyl-CoA <=> Hexanoyl-CoA + Acetyl-CoA. Hexanoyl-CoA + Acetyl-CoA <=> CoA + 3-Oxooctanoyl-CoA (R04747, EC 2.3.1.16). Catalysed by acetyl-CoA acyltransferase: BUM88_01435.
Step 21: Hexanoyl-CoA => trans-Hex-2-enoyl-CoA. Hexanoyl-CoA + FAD <=> trans-Hex-2-enoyl-CoA + FADH2 (R04751, EC 1.3.8.1, 1.3.8.7, 1.3.8.8, 1.3.99.-). Catalysed by butyryl-CoA dehydrogenase: BUM88_00500; acyl-CoA dehydrogenase: BUM88_05395, BUM88_17020, BUM88_08905, BUM88_10290, BUM88_10745; long-chain-acyl-CoA dehydrogenase: BUM88_17240, BUM88_13060; acyl-CoA dehydrogenase: BUM88_13340.
Step 22: trans-Hex-2-enoyl-CoA <=> (S)-Hydroxyhexanoyl-CoA. (S)-Hydroxyhexanoyl-CoA <=> trans-Hex-2-enoyl-CoA + H2O (R04749, EC 4.2.1.17). Catalysed by enoyl-CoA hydratase: BUM88_06205, BUM88_00505, BUM88_07085; 3-hydroxyacyl-CoA dehydrogenase / enoyl-CoA hydratase / 3-hydroxybutyryl-CoA epimerase: BUM88_16420; 3-hydroxyacyl-CoA dehydrogenase / enoyl-CoA hydratase / 3-hydroxybutyryl-CoA epimerase / enoyl-CoA isomerase: BUM88_01440.
Step 23: (S)-Hydroxyhexanoyl-CoA <=> 3-Oxohexanoyl-CoA. (S)-Hydroxyhexanoyl-CoA + NAD+ <=> 3-Oxohexanoyl-CoA + NADH + H+ (R04748, EC 1.1.1.35). Catalysed by 3-hydroxyacyl-CoA dehydrogenase / enoyl-CoA hydratase / 3-hydroxybutyryl-CoA epimerase: BUM88_16420; 3-hydroxyacyl-CoA dehydrogenase / enoyl-CoA hydratase / 3-hydroxybutyryl-CoA epimerase / enoyl-CoA isomerase: BUM88_01440.
Step 24: 3-Oxohexanoyl-CoA <=> Butanoyl-CoA + Acetyl-CoA. Acetyl-CoA + Butanoyl-CoA <=> CoA + 3-Oxohexanoyl-CoA (R01177, EC 2.3.1.16, 2.3.1.9). Catalysed by acetyl-CoA C-acetyltransferase: BUM88_09315, BUM88_11690, BUM88_16370, BUM88_16415; acetyl-CoA acyltransferase: BUM88_01435.
Step 25: Butanoyl-CoA => Crotonoyl-CoA. Butanoyl-CoA + FAD <=> FADH2 + Crotonoyl-CoA (R01175, EC 1.3.8.1, 1.3.8.7, 1.3.99.-). Catalysed by butyryl-CoA dehydrogenase: BUM88_00500; acyl-CoA dehydrogenase: BUM88_05395, BUM88_17020, BUM88_08905, BUM88_10290, BUM88_10745; acyl-CoA dehydrogenase: BUM88_13340.
Step 26: Crotonoyl-CoA <=> (S)-3-Hydroxybutanoyl-CoA. (S)-3-Hydroxybutanoyl-CoA <=> Crotonoyl-CoA + H2O (R03026, EC 4.2.1.17). Catalysed by enoyl-CoA hydratase: BUM88_06205, BUM88_00505, BUM88_07085; 3-hydroxyacyl-CoA dehydrogenase / enoyl-CoA hydratase / 3-hydroxybutyryl-CoA epimerase: BUM88_16420; 3-hydroxyacyl-CoA dehydrogenase / enoyl-CoA hydratase / 3-hydroxybutyryl-CoA epimerase / enoyl-CoA isomerase: BUM88_01440.
Step 27: (S)-3-Hydroxybutanoyl-CoA <=> Acetoacetyl-CoA. (S)-3-Hydroxybutanoyl-CoA + NAD+ <=> Acetoacetyl-CoA + NADH + H+ (R01975, EC 1.1.1.35). Catalysed by 3-hydroxyacyl-CoA dehydrogenase / enoyl-CoA hydratase / 3-hydroxybutyryl-CoA epimerase: BUM88_16420; 3-hydroxyacyl-CoA dehydrogenase / enoyl-CoA hydratase / 3-hydroxybutyryl-CoA epimerase / enoyl-CoA isomerase: BUM88_01440.
Step 28: Acetoacetyl-CoA <=> Acetyl-CoA. 2 Acetyl-CoA <=> CoA + Acetoacetyl-CoA (R00238, EC 2.3.1.16, 2.3.1.9). Catalysed by acetyl-CoA C-acetyltransferase: BUM88_09315, BUM88_11690, BUM88_16370, BUM88_16415; acetyl-CoA acyltransferase: BUM88_01435.

## Further reactions
  Hexadecanoic acid <=> Palmitoyl-CoA. ATP + Hexadecanoic acid + CoA <=> AMP + Palmitoyl-CoA + Diphosphate (R01280, EC 6.2.1.3). Catalysed by long-chain-fatty-acid---CoA ligase: BUM88_10250, BUM88_00955, BUM88_10485.
  (S)-3-Hydroxybutanoyl-CoA <=> (R)-3-Hydroxybutanoyl-CoA (R03276, EC 5.1.2.3). Catalysed by 3-hydroxyacyl-CoA dehydrogenase / enoyl-CoA hydratase / 3-hydroxybutyryl-CoA epimerase: BUM88_16420; 3-hydroxyacyl-CoA dehydrogenase / enoyl-CoA hydratase / 3-hydroxybutyryl-CoA epimerase / enoyl-CoA isomerase: BUM88_01440.
  Glutaryl-CoA => Crotonoyl-CoA. Glutaryl-CoA + FAD <=> FADH2 + Crotonoyl-CoA + CO2 (R02487, EC 1.3.8.6). Catalysed by glutaryl-CoA dehydrogenase: BUM88_03295.
  cis,cis-3,6-Dodecadienoyl-CoA <=> trans,cis-Lauro-2,6-dienoyl-CoA (R04756, EC 5.3.3.8). Catalysed by 3-hydroxyacyl-CoA dehydrogenase / enoyl-CoA hydratase / 3-hydroxybutyryl-CoA epimerase / enoyl-CoA isomerase: BUM88_01440.
  Primary alcohol <=> Aldehyde. Primary alcohol + NAD+ <=> Aldehyde + NADH + H+ (R00623, EC 1.1.1.1). Catalysed by alcohol dehydrogenase: BUM88_15660, BUM88_11635; S-(hydroxymethyl)glutathione dehydrogenase / alcohol dehydrogenase: BUM88_09675; alcohol dehydrogenase: BUM88_11955.
  Fatty acid => omega-Hydroxy fatty acid. Fatty acid + Oxygen + 2 Reduced rubredoxin + 2 H+ <=> omega-Hydroxy fatty acid + 2 Oxidized rubredoxin + H2O (R01347, EC 1.14.15.3). Catalysed by alkane 1-monooxygenase: BUM88_05740, BUM88_08900.
  Oxidized rubredoxin => Reduced rubredoxin. 2 Reduced rubredoxin + NAD+ + H+ <=> 2 Oxidized rubredoxin + NADH (R02000, EC 1.18.1.1, 1.18.1.3). Catalysed by 3-phenylpropionate/trans-cinnamate dioxygenase ferredoxin reductase component: BUM88_04580; rubredoxin---NAD+ reductase: BUM88_04805.
  Reduced rubredoxin + Alkane => Primary alcohol + Oxidized rubredoxin. Alkane + 2 Reduced rubredoxin + Oxygen + 2 H+ <=> 2 Oxidized rubredoxin + Primary alcohol + H2O (R02281, EC 1.14.15.3). Catalysed by alkane 1-monooxygenase: BUM88_05740, BUM88_08900.

## Modules complete in this genome
  beta-Oxidation, acyl-CoA synthesis (M00086)
  beta-Oxidation (M00087)
